A KEGG organism pathway
Organism: Thermococcus litoralis (Prokaryotes > Archaea > Methanobacteriota > Thermococcus)
Genes are placed on KEGG's reference pathway by orthology. The organism may not use every step.

## Reaction sequence 1
Step 1: D-Fructose 6-phosphate <=> D-arabino-Hex-3-ulose 6-phosphate. D-arabino-Hex-3-ulose 6-phosphate <=> D-Fructose 6-phosphate (R05339, EC 5.3.1.27). Catalysed by 3-hexulose-6-phosphate synthase / 6-phospho-3-hexuloisomerase: OCC_09933.
Step 2: D-arabino-Hex-3-ulose 6-phosphate <=> D-Ribulose 5-phosphate. D-Ribulose 5-phosphate + Formaldehyde <=> D-arabino-Hex-3-ulose 6-phosphate (R05338, EC 4.1.2.43). Catalysed by 3-hexulose-6-phosphate synthase / 6-phospho-3-hexuloisomerase: OCC_09933.
Step 3: D-Ribulose 5-phosphate <=> D-Ribose 5-phosphate. D-Ribose 5-phosphate <=> D-Ribulose 5-phosphate (R01056, EC 5.3.1.6). Catalysed by ribose 5-phosphate isomerase A: OCC_11000.

## Reaction sequence 2 (genes listed for only part of it)
Step 1: D-Fructose 6-phosphate + D-Glyceraldehyde 3-phosphate <=> D-Erythrose 4-phosphate + D-Xylulose 5-phosphate (R01067, EC 2.2.1.1). Catalysed by transketolase: OCC_05571, OCC_05576.
Step 2: D-Erythrose 4-phosphate + D-Fructose 6-phosphate <=> Sedoheptulose 7-phosphate + D-Glyceraldehyde 3-phosphate. Reaction R08575. No gene is listed for this step.
Step 3: Sedoheptulose 7-phosphate + D-Glyceraldehyde 3-phosphate <=> D-Ribose 5-phosphate + D-Xylulose 5-phosphate (R01641, EC 2.2.1.1). Catalysed by transketolase: OCC_05571, OCC_05576.
Step 4: D-Xylulose 5-phosphate <=> D-Ribulose 5-phosphate. Reaction R01529. No gene is listed for this step.
Step 5: D-Ribulose 5-phosphate <=> D-Ribose 5-phosphate. Reaction R01056 (OCC_11000), as in step 3 of reaction sequence 1.

## Further reactions
  D-Fructose 6-phosphate <=> alpha-D-Glucose 6-phosphate. alpha-D-Glucose 6-phosphate <=> D-Fructose 6-phosphate (R13199, EC 5.3.1.9). Catalysed by glucose-6-phosphate isomerase, archaeal: OCC_02282.
  alpha-D-Glucose 6-phosphate <=> beta-D-Glucose 6-phosphate (R02739, EC 5.3.1.9). Catalysed by glucose-6-phosphate isomerase, archaeal: OCC_02282.
  D-Fructose 1,6-bisphosphate <=> D-Glyceraldehyde 3-phosphate. D-Fructose 1,6-bisphosphate <=> Glycerone phosphate + D-Glyceraldehyde 3-phosphate (R01068, EC 4.1.2.13). Catalysed by fructose 1,6-bisphosphate aldolase/phosphatase: OCC_05821; fructose-bisphosphate aldolase, class I: OCC_09591.
  D-Ribose 5-phosphate <=> 5-Phospho-alpha-D-ribose 1-diphosphate. ATP + D-Ribose 5-phosphate <=> AMP + 5-Phospho-alpha-D-ribose 1-diphosphate (R01049, EC 2.7.6.1). Catalysed by ribose-phosphate pyrophosphokinase: OCC_06921.
  D-Glyceraldehyde => D-Glycerate. D-Glyceraldehyde + H2O + Oxidized ferredoxin <=> D-Glycerate + H+ + Reduced ferredoxin (R08571, EC 1.2.7.5). Catalysed by aldehyde:ferredoxin oxidoreductase: OCC_05029, OCC_08390.
  2-Dehydro-3-deoxy-D-gluconate => 2-Dehydro-3-deoxy-6-phospho-D-gluconate. ATP + 2-Dehydro-3-deoxy-D-gluconate <=> ADP + 2-Dehydro-3-deoxy-6-phospho-D-gluconate (R01541, EC 2.7.1.178, 2.7.1.45). Catalysed by 2-dehydro-3-deoxygluconokinase: OCC_03492.
  D-Glyceraldehyde 3-phosphate => 3-Phospho-D-glycerate. D-Glyceraldehyde 3-phosphate + NADP+ + H2O <=> 3-Phospho-D-glycerate + NADPH + H+ (R01058, EC 1.2.1.90). Catalysed by glyceraldehyde-3-phosphate dehydrogenase [NAD(P)+]: OCC_12546.
  D-Glyceraldehyde 3-phosphate => 3-Phospho-D-glycerate. D-Glyceraldehyde 3-phosphate + NAD+ + H2O <=> 3-Phospho-D-glycerate + NADH + H+ (R10860, EC 1.2.1.90). Catalysed by glyceraldehyde-3-phosphate dehydrogenase [NAD(P)+]: OCC_12546.
  D-Fructose 1,6-bisphosphate => D-Fructose 6-phosphate. D-Fructose 1,6-bisphosphate + H2O <=> D-Fructose 6-phosphate + Orthophosphate (R00762, EC 3.1.3.11). Catalysed by fructose 1,6-bisphosphate aldolase/phosphatase: OCC_05821.
  D-Fructose 6-phosphate => D-Fructose 1,6-bisphosphate. ADP + D-Fructose 6-phosphate <=> AMP + D-Fructose 1,6-bisphosphate (R05805, EC 2.7.1.146). Catalysed by ADP-dependent phosphofructokinase/glucokinase: OCC_01044, OCC_09701.
  alpha-D-Glucose 6-phosphate <=> beta-D-Fructose 6-phosphate (R02740, EC 5.3.1.9). Catalysed by glucose-6-phosphate isomerase, archaeal: OCC_02282.
  D-Glycerate => 2-Phospho-D-glycerate. D-Glycerate + ATP <=> 2-Phospho-D-glycerate + ADP (R08572, EC 2.7.1.165). Catalysed by glycerate 2-kinase: OCC_03432.
  alpha-D-Ribose 1-phosphate <=> D-Ribose 5-phosphate (R01057, EC 5.4.2.2, 5.4.2.7). Catalysed by phosphomannomutase / phosphoglucomutase: OCC_09676; phosphopentomutase: OCC_01779.
  2-Deoxy-D-ribose 1-phosphate <=> 2-Deoxy-D-ribose 5-phosphate (R02749, EC 5.4.2.7). Catalysed by phosphopentomutase: OCC_01779.
  2-Deoxy-D-ribose 5-phosphate <=> D-Glyceraldehyde 3-phosphate. 2-Deoxy-D-ribose 5-phosphate <=> D-Glyceraldehyde 3-phosphate + Acetaldehyde (R01066, EC 4.1.2.4). Catalysed by deoxyribose-phosphate aldolase: OCC_00597.
  D-Ribose 1,5-bisphosphate <=> D-Ribulose 1,5-bisphosphate (R10555, EC 5.3.1.29). Catalysed by ribose 1,5-bisphosphate isomerase: OCC_04330.
  alpha-D-Ribose 1-phosphate => D-Ribose 1,5-bisphosphate. ADP + alpha-D-Ribose 1-phosphate <=> AMP + D-Ribose 1,5-bisphosphate (R11535, EC 2.7.1.212). Catalysed by alpha-D-ribose-1-phosphate 5-kinase (ADP): OCC_07421.

The pathway described above: Pentose phosphate pathway - Thermococcus litoralis
KEGG pathway tlt00030
Class: Metabolism > Carbohydrate metabolism

The pentose phosphate pathway is a process of glucose turnover that produces NADPH as reducing equivalents and pentoses as essential parts of nucleotides. There are two different phases in the pathway. One is irreversible oxidative phase in which glucose-6P is converted to ribulose-5P by oxidative decarboxylation, and NADPH is generated. The other is reversible non-oxidative phase in which phosphorylated sugars are interconverted to generate xylulose-5P, ribulose-5P, and ribose-5P. Phosphoribosyl pyrophosphate (PRPP) formed from ribose-5P is an activated compound used in the biosynthesis of histidine and purine/pyrimidine nucleotides. This pathway map also shows the Entner-Doudoroff pathway where 6-P-gluconate is dehydrated and then cleaved into pyruvate and glyceraldehyde-3P.

## Modules complete in this genome
  PRPP biosynthesis, ribose-5P => PRPP (M00005)
  Pentose phosphate pathway, archaea, fructose-6P => ribose-5P (M00580)
  Pentose bisphosphate pathway (nucleoside degradation), archaea, nucleoside/NMP => 3-PGA/glycerone phosphate (M00968)
